PCDHGC3: predicted functional interactions
Reactome functional interaction network. Organism: Homo sapiens.

- PCDHGC3 has a predicted functional interaction (classifier score) with PCDHGA4 (0.92), PCDHGB3 (0.96).